Acidovorax sp. MAFF 311313 HC-21
================================

Carbohydrate-active enzymes of this genome, by CAZy family (locus or protein name [GenBank protein]).
Taxonomy ID: 3230737
Lineage: cellular organisms; Bacteria; Pseudomonadati; Pseudomonadota; Betaproteobacteria; Burkholderiales; Comamonadaceae; Acidovorax; unclassified Acidovorax
Glycoside Hydrolases (GH) in 34 proteins; GlycosylTransferases (GT) in 38 proteins; Polysaccharide Lyases (PL) in 2 proteins; Carbohydrate Esterases (CE) in 3 proteins; Carbohydrate-Binding Modules (CBM) in 16 proteins

GH3
  AVXHC21_12460 (NagZ) [BFO59351.1]
GH5
  AVXHC21_24920 [BFO60597.1]
GH5+CBM2
  AVXHC21_31980 [BFO61303.1]
GH13
  AVXHC21_32760 (TreS) [BFO61381.1]
  AVXHC21_32750 [BFO61380.1]
GH15
  AVXHC21_42410 [BFO62346.1]
GH18
  AVXHC21_34440 [BFO61549.1]
GH19
  AVXHC21_02540 [BFO58359.1]
GH23
  AVXHC21_05720 [BFO58677.1]
  AVXHC21_13870 [BFO59492.1]
  AVXHC21_24320 [BFO60537.1]
  AVXHC21_37480 [BFO61853.1]
  AVXHC21_42330 [BFO62338.1]
GH23+CBM50
  AVXHC21_26730 [BFO60778.1]
GH24
  AVXHC21_36610 [BFO61766.1]
GH31
  AVXHC21_34930 [BFO61598.1]
GH37
  AVXHC21_31810 [BFO61286.1]
GH73
  AVXHC21_44970 (FlgJ) [BFO62602.1]
GH77+GH13
  AVXHC21_24390 [BFO60544.1]
GH98+CBM35
  AVXHC21_43460 (fragment) [BFO62451.1]
GH102
  AVXHC21_47370 [BFO62842.1]
GH103
  AVXHC21_21390 [BFO60244.1]
  AVXHC21_31450 [BFO61250.1]
GH135
  AVXHC21_10510 [BFO59156.1]
  AVXHC21_10520 [BFO59157.1]
GH166+CE21
  AVXHC21_10590 [BFO59164.1]
GH186
  AVXHC21_01930 [BFO58298.1]
GHnc
  AVXHC21_11790 [BFO59284.1]
  AVXHC21_21880 [BFO60293.1]
  AVXHC21_19200 (MltG) [BFO60025.1]
GT1
  AVXHC21_47450 [BFO62850.1]
GT2
  AVXHC21_13360 [BFO59441.1]
  AVXHC21_14480 [BFO59553.1]
  AVXHC21_41600 [BFO62265.1]
  AVXHC21_41300 [BFO62235.1]
  AVXHC21_09660 [BFO59071.1]
  AVXHC21_03420 [BFO58447.1]
  AVXHC21_09640 [BFO59069.1]
  AVXHC21_01170 [BFO58222.1]
  AVXHC21_08420 [BFO58947.1]
GT2+GTnc
  AVXHC21_41610 [BFO62266.1]
GT4
  AVXHC21_12530 [BFO59358.1]
  AVXHC21_10540 (PelF) [BFO59159.1]
  AVXHC21_03410 [BFO58446.1]
  AVXHC21_12560 [BFO59361.1]
  AVXHC21_09780 [BFO59083.1]
  AVXHC21_11370 [BFO59242.1]
GT4+GT2
  AVXHC21_09790 [BFO59084.1]
GT5
  AVXHC21_24380 (GlgA) [BFO60543.1]
GT19
  AVXHC21_18740 (LpxB) [BFO59979.1]
GT20
  AVXHC21_32330 (Otsa_1) [BFO61338.1]
  AVXHC21_42420 (Otsa_2) [BFO62347.1]
GT26
  AVXHC21_11380 (VpsK) [BFO59243.1]
GT28
  AVXHC21_07930 (MurG) [BFO58898.1]
GT30
  AVXHC21_25550 (WaaA) [BFO60660.1]
GT41
  AVXHC21_44740 [BFO62579.1]
GT51
  AVXHC21_08120 (MtgA) [BFO58917.1]
  AVXHC21_10110 [BFO59116.1]
  AVXHC21_28980 [BFO61003.1]
GT104
  AVXHC21_17680 (EarP) [BFO59873.1]
GT119
  AVXHC21_07920 (FtsW) [BFO58897.1]
  AVXHC21_08180 (RodA) [BFO58923.1]
GT121
  AVXHC21_03400 [BFO58445.1]
GTnc
  AVXHC21_03430 [BFO58448.1]
  AVXHC21_03390 [BFO58444.1]
  AVXHC21_26360 [BFO60741.1]
PL1
  AVXHC21_34330 [BFO61538.1]
PL3
  AVXHC21_08920 [BFO58997.1]
CE4
  AVXHC21_11430 (PuuE) [BFO59248.1]
CE11
  AVXHC21_07990 (LpxC) [BFO58904.1]
CBM13
  AVXHC21_42530 [BFO62358.1]
CBM32
  AVXHC21_26160 [BFO60721.1]
CBM48+GH13
  AVXHC21_24400 (TreZ) [BFO60545.1]
  AVXHC21_24410 (GlgX) [BFO60546.1]
  AVXHC21_32740 (GlgB) [BFO61379.1]
CBM50
  AVXHC21_41880 [BFO62293.1]
  AVXHC21_15250 [BFO59630.1]
  AVXHC21_47740 [BFO62879.1]
  AVXHC21_28070 [BFO60912.1]
  AVXHC21_28110 [BFO60916.1]
CBM63+CBM2
  AVXHC21_19380 [BFO60043.1]
CBM108
  AVXHC21_26170 [BFO60722.1]